# Protein translocation > nucleus > nucleocytoplasmic transport > cargo receptor activities > import karyopherin (IMB1)

Organism: Cucumis sativus L.
Source: MapMan bin assignment (PLAZA 5.0)

Genes assigned to this bin (2):
- CsaV3_5G000380
- CsaV3_5G000400

Identifier: 23.5.1.2.2
Parent bin: Protein translocation > nucleus > nucleocytoplasmic transport > cargo receptor activities
